Organism: Chlorocebus sabaeus
Source: Rat Genome Database Pathway Ontology annotations
Evidence codes: ISO sequence orthology

Genes annotated directly: ISO from SMPDB (59):
- KCNQ1 (potassium voltage-gated channel subfamily Q member 1)
- ATP1B1 (ATPase Na+/K+ transporting subunit beta 1)
- TNNT3 (troponin T3, fast skeletal type)
- TNNT2 (troponin T2, cardiac type)
- KCNJ8 (potassium inwardly rectifying channel subfamily J member 8)
- HCN4 (hyperpolarization activated cyclic nucleotide gated potassium channel 4)
- TNNC1 (troponin C1, slow skeletal and cardiac type)
- CALM1 (calmodulin 1)
- PLCB1 (phospholipase C beta 1)
- RYR2 (ryanodine receptor 2)
- CACNA2D2 (calcium voltage-gated channel auxiliary subunit alpha2delta 2)
- CACNA1G (calcium voltage-gated channel subunit alpha1 G)
- CHRM2 (cholinergic receptor muscarinic 2)
- ATP1B2 (ATPase Na+/K+ transporting subunit beta 2)
- ADRB1 (adrenoceptor beta 1)
- TNNI3 (troponin I3, cardiac type)
- TNNC2 (troponin C2, fast skeletal type)
- SCN5A (sodium voltage-gated channel alpha subunit 5)
- PLN (phospholamban)
- KCNJ3 (potassium inwardly rectifying channel subfamily J member 3)
- CACNA1C (calcium voltage-gated channel subunit alpha1 C)
- ATP1B3 (ATPase Na+/K+ transporting subunit beta 3)
- AGTR1 (angiotensin II receptor type 1)
- PRKAR1A (protein kinase cAMP-dependent type I regulatory subunit alpha)
- KCNJ11 (potassium inwardly rectifying channel subfamily J member 11)
- TPM2 (tropomyosin 2)
- KCNE2 (potassium voltage-gated channel subfamily E regulatory subunit 2)
- KCNE1 (potassium voltage-gated channel subfamily E regulatory subunit 1)
- TNNT1 (troponin T1, slow skeletal type)
- SLC8A1 (solute carrier family 8 member A1)
- ATP1A2 (ATPase Na+/K+ transporting subunit alpha 2)
- CACNB1 (calcium voltage-gated channel auxiliary subunit beta 1)
- KCNJ4 (potassium inwardly rectifying channel subfamily J member 4)
- MYLK (myosin light chain kinase)
- KCNA5 (potassium voltage-gated channel subfamily A member 5)
- DLG1 (discs large MAGUK scaffold protein 1)
- ABCC9 (ATP binding cassette subfamily C member 9)
- KCNJ2 (potassium inwardly rectifying channel subfamily J member 2)
- TNNI2 (troponin I2, fast skeletal type)
- PRKACA (protein kinase cAMP-activated catalytic subunit alpha)
- FXYD2 (FXYD domain containing ion transport regulator 2)
- TPM1 (tropomyosin 1)
- SNTB2 (syntrophin beta 2)
- KCNK1 (potassium two pore domain channel subfamily K member 1)
- ATP1A3 (ATPase Na+/K+ transporting subunit alpha 3)
- KCNIP2 (potassium voltage-gated channel interacting protein 2)
- SNTA1 (syntrophin alpha 1)
- ATP1A4 (ATPase Na+/K+ transporting subunit alpha 4)
- ABCC8 (ATP binding cassette subfamily C member 8)
- ITPR1 (inositol 1,4,5-trisphosphate receptor type 1)
- KCND3 (potassium voltage-gated channel subfamily D member 3)
- ATP1A1 (ATPase Na+/K+ transporting subunit alpha 1)
- ATP1B4 (ATPase Na+/K+ transporting family member beta 4)
- SNTB1 (syntrophin beta 1)
- TNNI1 (troponin I1, slow skeletal type)
- CACNA1H (calcium voltage-gated channel subunit alpha1 H)
- ATP2A2 (ATPase sarcoplasmic/endoplasmic reticulum Ca2+ transporting 2)
- KCNJ5 (potassium inwardly rectifying channel subfamily J member 5)
- KCNH2 (potassium voltage-gated channel subfamily H member 2)

Pathway: nifedipine pharmacodynamics pathway
The pathway of nifedipine-target interaction and of the biochemical or physiological responses to drug. The drug is a calcium channel blocker, particularly the L-type channel.  Genetic variations can cause differences in the response of the organism to the drug.
Identifier: PW:0001249
Parent terms: is a nifedipine drug pathway
